# Fluorobenzoate degradation - Asticcacaulis excentricus
KEGG pathway aex00364
Organism: Asticcacaulis excentricus (Prokaryotes > Bacteria > Alphaproteobacteria > Asticcacaulis)
The steps and any description are KEGG's general ones. This genome's genes are matched to them by orthology.
Class: Metabolism > Xenobiotics biodegradation and metabolism

Reactions
5-Fluoromuconolactone => 2-Maleylacetate. 5-Fluoromuconolactone + H2O <=> 2-Maleylacetate + Hydrofluoric acid (R08120, EC 3.1.1.45). Catalysed by carboxymethylenebutenolidase: Astex_0055.
4-Fluoromuconolactone => 2-Maleylacetate. 4-Fluoromuconolactone + H2O <=> 2-Maleylacetate + Hydrofluoric acid (R08121, EC 3.1.1.45). Catalysed by carboxymethylenebutenolidase: Astex_0055.
